A KEGG organism pathway
Organism: Notechis scutatus (mainland tiger snake) (Eukaryotes > Animals > Reptiles > Squamata)
Derived from the reference map by orthology, which does not show that the pathway is active here.

[Reactions]
- cis-Aconitate => Itaconate. cis-Aconitate <=> Itaconate + CO2 (R02243, EC 4.1.1.6). Catalysed by aconitate decarboxylase: ACOD1 (113415870).
- (3S)-Citramalyl-CoA <=> Pyruvate. (3S)-Citramalyl-CoA <=> Acetyl-CoA + Pyruvate (R00237, EC 4.1.3.25). Catalysed by (S)-citramalyl-CoA lyase: CLYBL (113412962).

Name of this pathway: C5-Branched dibasic acid metabolism - Notechis scutatus (mainland tiger snake)
KEGG pathway nss00660
Class: Metabolism > Carbohydrate metabolism
